L-arginine degradation via ADI pathway in Alkalicoccus urumqiensis

Class: Amino-acid degradation. Proteins placed by automatic annotation (unreviewed entries).

Sub-pathway: carbamoyl phosphate from L-arginine
Step 1 of 2: arginine deiminase (EC 3.5.3.6). Genes: arcA (C6I21_07070, A0A2P6MID2)
  L-arginine + H2O = L-citrulline + NH4(+) [RHEA:19597]
